A KEGG organism pathway
Organism: Candidatus Contubernalis alkaliaceticus (Prokaryotes > Bacteria > other Bacillota > Contubernalis)
Projected from a reference pathway through KEGG orthologs, so not all of it need apply to this organism.

Reactions:
* L-Leucine <=> 4-Methyl-2-oxopentanoate. L-Leucine + 2-Oxoglutarate <=> 4-Methyl-2-oxopentanoate + L-Glutamate (R01090, EC 2.6.1.42). Catalysed by branched-chain amino acid aminotransferase: ilvE (HUE98_00045).
* Enzyme N6-(dihydrolipoyl)lysine => Enzyme N6-(lipoyl)lysine. Enzyme N6-(dihydrolipoyl)lysine + NAD+ <=> Enzyme N6-(lipoyl)lysine + NADH + H+ (R07618, EC 1.8.1.4). Catalysed by dihydrolipoyl dehydrogenase: lpdA (HUE98_05475).
* 4-Methyl-2-oxopentanoate => 3-Methylbutanoyl-CoA. 4-Methyl-2-oxopentanoate + CoA + 2 Oxidized ferredoxin <=> 3-Methylbutanoyl-CoA + CO2 + 2 Reduced ferredoxin + H+ (R08566, EC 1.2.7.7). Catalysed by 2-oxoisovalerate ferredoxin oxidoreductase alpha subunit: porA (HUE98_02350); 2-oxoisovalerate/pyruvate ferredoxin oxidoreductase gamma subunit: HUE98_02340.
* L-Valine <=> 3-Methyl-2-oxobutanoic acid. L-Valine + 2-Oxoglutarate <=> 3-Methyl-2-oxobutanoic acid + L-Glutamate (R01214, EC 2.6.1.42). Catalysed by branched-chain amino acid aminotransferase: ilvE.
* 3-Methyl-2-oxobutanoic acid => 2-Methylpropanoyl-CoA. 3-Methyl-2-oxobutanoic acid + CoA + 2 Oxidized ferredoxin <=> 2-Methylpropanoyl-CoA + CO2 + 2 Reduced ferredoxin + H+ (R07160, EC 1.2.7.7). Catalysed by 2-oxoisovalerate ferredoxin oxidoreductase alpha subunit: porA; 2-oxoisovalerate/pyruvate ferredoxin oxidoreductase gamma subunit: HUE98_02340.
* (S)-3-Methyl-2-oxopentanoic acid => (S)-2-Methylbutanoyl-CoA. (S)-3-Methyl-2-oxopentanoic acid + CoA + 2 Oxidized ferredoxin <=> (S)-2-Methylbutanoyl-CoA + CO2 + 2 Reduced ferredoxin + H+ (R08567, EC 1.2.7.7). Catalysed by 2-oxoisovalerate ferredoxin oxidoreductase alpha subunit: porA; 2-oxoisovalerate/pyruvate ferredoxin oxidoreductase gamma subunit: HUE98_02340.
* L-Isoleucine <=> (S)-3-Methyl-2-oxopentanoic acid. L-Isoleucine + 2-Oxoglutarate <=> (S)-3-Methyl-2-oxopentanoic acid + L-Glutamate (R02199, EC 2.6.1.42). Catalysed by branched-chain amino acid aminotransferase: ilvE.

Name of this pathway: Valine, leucine and isoleucine degradation - Candidatus Contubernalis alkaliaceticus
KEGG pathway calk00280
Class: Metabolism > Amino acid metabolism
